Translation factors in Methanotorris igneus Kol 5

Genome GCF_000214415.1 (Euryarchaeota); 14 of 21 orthologous groups present.

- SUI1, Translation initiation factor 1 (eIF-1/SUI1) (COG0023): METIG_RS04520 (WP_013799056.1, 102 aa)
- Efp, Translation elongation factor P (EF-P)/translation initiation factor 5A (eIF-5A) (COG0231): METIG_RS01815 (WP_048055487.1, 132 aa)
- InfA, Translation initiation factor IF-1 (COG0361): METIG_RS08885 (WP_013799887.1, 100 aa)
- FusA, Translation elongation factor EF-G, a GTPase (COG0480): METIG_RS07825 (WP_013799676.1, 727 aa)
- InfB, Translation initiation factor IF-2, a GTPase (COG0532): METIG_RS07365 (WP_013799587.1, 597 aa)
- SUI2, Translation initiation factor 2, alpha subunit (eIF-2alpha) (COG1093): METIG_RS04905 (WP_048055672.1, 260 aa)
- GCD2, Translation initiation factor 2B subunit, eIF-2B alpha/beta/delta family (COG1184): METIG_RS02190 (WP_013798611.1, 303 aa)
- eRF1, Peptide chain release factor 1 (eRF1) (COG1503): METIG_RS03510 (WP_013798866.1, 421 aa)
- GCD7, Translation initiation factor 2, beta subunit (eIF-2beta)/eIF-5 N-terminal domain (COG1601): METIG_RS04165 (WP_013798990.1, 139 aa)
- TIF6, Translation initiation factor 6 (eIF-6) (COG1976): METIG_RS06490 (WP_013799424.1, 226 aa)
- EFB1, Translation elongation factor EF-1beta (COG2092): METIG_RS04540 (WP_013799060.1, 89 aa)
- SelB, Selenocysteine-specific translation elongation factor SelB (COG3276): METIG_RS01650 (WP_157209569.1, 468 aa), METIG_RS02625 (WP_013798696.1, 309 aa)
- TEF1, Translation elongation factor EF-1alpha (GTPase) (COG5256): METIG_RS07830 (WP_013799677.1, 428 aa)
- GCD11, Translation initiation factor 2, gamma subunit (eIF-2gamma, GTPase) (COG5257): METIG_RS06925 (WP_013799506.1, 410 aa)
Not found in this genome: TufA (COG0050), Pth (COG0193), PrfA (COG0216), Tsf (COG0264), InfC (COG0290), PrfB (COG1186), PrfC (COG4108)
